One subsystem of EMBL GEMs Flexistipes sinusarabici DSM 4947, a genome-scale metabolic model of Flexistipes sinusarabici DSM 4947: 6 reactions and 7 genes.
The model file names no subsystems; reactions are grouped by the subsystem or pathway that their identifiers have in BiGG, VMH, KEGG or MetaCyc, so a group may be only a fragment of its pathway.

1. Alanyl aminopeptidase (cys-gly), EC 3.4.13.18
   Cys-Gly + H2O → L-Cysteine + Glycine  (cytosol)
   Genes: WP_013887178.1 or WP_013887252.1

2. Cysteine desulfurase
   L-Cysteine → L-Alanine + Sulfur  (cytosol)
   Genes: WP_013887178.1

3. 3',5'-bisphosphate nucleotidase, EC 3.1.3.7
   H2O + Adenosine 3',5'-bisphosphate → AMP + Phosphate  (cytosol)
   Genes: WP_013887368.1

4. Sulfate adenyltransferase, EC 2.7.7.4
   ATP + GTP + H2O + Sulfate → Adenosine 5'-phosphosulfate + GDP + Phosphate + Diphosphate  (cytosol)
   Genes: WP_013885646.1

5. Serine O-acetyltransferase, EC 2.3.1.30
   Acetyl-CoA + L-Serine ⇌ O-Acetyl-L-serine + CoA  (cytosol)
   Genes: WP_013887180.1

6. Cysteine synthase, EC 2.5.1.65
   O-Acetyl-L-serine + Hydrogen sulfide → Acetate + L-Cysteine + H+  (cytosol)
   Genes: WP_013885795.1 or WP_013885796.1

Genes: WP_013887178.1, WP_013887252.1, WP_013887368.1, WP_013885795.1, WP_013885796.1, WP_013885646.1, WP_013887180.1

Subsystem: Cysteine Metabolism